Prephenate biosynthesis in Corallococcus exercitus

Class: Metabolic intermediate biosynthesis. Proteins placed by automatic annotation (unreviewed entries).

Sub-pathway: prephenate from chorismate
Step 1 of 1: chorismate mutase (EC 5.4.99.5); prephenate dehydratase (EC 4.2.1.51). Genes: HMI49_20470 (A0A3A8IVD6)
  chorismate = prephenate [RHEA:13897]
  prephenate + H(+) = 3-phenylpyruvate + CO2 + H2O [RHEA:21648]
